Nutrient uptake > phosphorus assimilation > phosphate uptake > phosphate transporter (PHO1)
Brassica rapa, MapMan bin assignment (PLAZA 5.0)

Identifier: 25.3.2.2
Parent bin: Nutrient uptake > phosphorus assimilation > phosphate uptake

Genes assigned to this bin (21):
- BraA09t36031Z
- BraA02t08629Z
- BraA06t24187Z
- BraA07t30808Z
- BraA06t24190Z
- BraA01t03288Z
- BraA02t06592Z
- BraA09t39512Z
- BraA09t41616Z
- BraA09t38021Z
- BraA02t08350Z
- BraA07t31107Z
- BraA06t27209Z
- BraA07t28696Z
- BraA06t24189Z
- BraA06t27210Z
- BraA07t31162Z
- BraA08t34687Z
- BraA09t38024Z
- BraA08t34071Z
- BraA09t41617Z
